L-tryptophan degradation via kynurenine pathway in Silvibacterium dinghuense

Class: Amino-acid degradation. Proteins placed by automatic annotation (unreviewed entries).

Sub-pathway: L-kynurenine from L-tryptophan
Step 1 of 2: tryptophan 2,3-dioxygenase (EC 1.13.11.11). Genes: kynA (ESZ00_11590, A0A4Q1SF72)
  L-tryptophan + O2 = N-formyl-L-kynurenine [RHEA:24536]
